Organism: Dongia mobilis. Proteins placed by automatic annotation (unreviewed entries).

Member: glutathione gamma-glutamate hydrolase (EC 3.4.19.13); gamma-glutamyltransferase (EC 2.3.2.2). Genes: A8950_3389 (A0A4R6WFS9)
  glutathione + H2O = L-cysteinylglycine + L-glutamate [RHEA:28807]
  an N-terminal (5-L-glutamyl)-[peptide] + an alpha-amino acid = 5-L-glutamyl amino acid + an N-terminal L-alpha-aminoacyl-[peptide] [RHEA:23904]
  an S-substituted glutathione + H2O = an S-substituted L-cysteinylglycine + L-glutamate [RHEA:59468]

Pathway: glutathione metabolism (sulfur metabolism) in Dongia mobilis.
